Organism: Rarobacter faecitabidus. Proteins placed by automatic annotation (unreviewed entries).

Sub-pathway: L-cysteine from L-homocysteine and L-serine
Step 1 of 2: cystathionine beta-synthase (EC 4.2.1.22). Genes: FB461_0327 (A0A542ZU09)
  L-homocysteine + L-serine = L,L-cystathionine + H2O [RHEA:10112]

Pathway: L-cysteine biosynthesis (amino-acid biosynthesis) in Rarobacter faecitabidus.
